# Phosphonate and phosphinate metabolism - Thalassiosira pseudonana
KEGG pathway tps00440
Organism: Thalassiosira pseudonana (Eukaryotes > Protists > Stramenopiles > Diatoms)
Projected from a reference pathway through KEGG orthologs, so not all of it need apply to this organism.
Class: Metabolism > Metabolism of other amino acids

Reactions:
2-Aminoethylphosphonate => CMP-2-aminoethylphosphonate. CTP + 2-Aminoethylphosphonate <=> Diphosphate + CMP-2-aminoethylphosphonate (R04247, EC 2.7.7.14). Catalysed by ethanolamine-phosphate cytidylyltransferase: THAPSDRAFT_42946.
CMP-2-aminoethylphosphonate => Diacylglyceryl-2-aminoethylphosphonate. CMP-2-aminoethylphosphonate + 1,2-Diacyl-sn-glycerol <=> CMP + Diacylglyceryl-2-aminoethylphosphonate (R04920, EC 2.7.8.1). Catalysed by ethanolaminephosphotransferase: THAPSDRAFT_6504, THAPS_6716.
